L-arginine biosynthesis in Sediminihabitans luteus

Class: Amino-acid biosynthesis. Proteins placed by automatic annotation (unreviewed entries).

Sub-pathway: N(2)-acetyl-L-ornithine from L-glutamate
Step 1 of 4: amino-acid N-acetyltransferase (EC 2.3.1.1); glutamate N-acetyltransferase (EC 2.3.1.35). Genes: argJ (CLV28_2938, A0A2M9CCQ2)
  L-glutamate + acetyl-CoA = N-acetyl-L-glutamate + CoA + H(+) [RHEA:24292]
  N(2)-acetyl-L-ornithine + L-glutamate = N-acetyl-L-glutamate + L-ornithine [RHEA:15349]
Step 2 of 4: acetylglutamate kinase (EC 2.7.2.8). Genes: argB (CLV28_2939, A0A2M9CCQ5)
  N-acetyl-L-glutamate + ATP = N-acetyl-L-glutamyl 5-phosphate + ADP [RHEA:14629]
Step 3 of 4: N-acetyl-gamma-glutamyl-phosphate reductase (EC 1.2.1.38). Genes: argC (CLV28_2937, A0A2M9CCL3)
  N-acetyl-L-glutamate 5-semialdehyde + phosphate + NADP(+) = N-acetyl-L-glutamyl 5-phosphate + NADPH + H(+) [RHEA:21588]
Step 4 of 4: acetylornithine transaminase (EC 2.6.1.11). Genes: argD (CLV28_2940, A0A2M9CCP6)
  N(2)-acetyl-L-ornithine + 2-oxoglutarate = N-acetyl-L-glutamate 5-semialdehyde + L-glutamate [RHEA:18049]

Sub-pathway: carbamoyl phosphate from bicarbonate
Step 1 of 1: carbamoyl-phosphate synthase (glutamine-hydrolyzing) (EC 6.3.5.5). Genes: carA (CLV28_1705, A0A2M9CQU9)
  hydrogencarbonate + L-glutamine + 2 ATP + H2O = carbamoyl phosphate + L-glutamate + 2 ADP + phosphate + 2 H(+) [RHEA:18633]
  L-glutamine + H2O = L-glutamate + NH4(+) [RHEA:15889]
Step 1 of 1: carbamoyl-phosphate synthase (glutamine-hydrolyzing) (EC 6.3.5.5); carbamoyl-phosphate synthase (ammonia) (EC 6.3.4.16). Genes: carB (CLV28_1706, A0A2M9CQL2)
  hydrogencarbonate + L-glutamine + 2 ATP + H2O = carbamoyl phosphate + L-glutamate + 2 ADP + phosphate + 2 H(+) [RHEA:18633]
  hydrogencarbonate + NH4(+) + 2 ATP = carbamoyl phosphate + 2 ADP + phosphate + 2 H(+) [RHEA:18029]

Sub-pathway: L-arginine from L-ornithine and carbamoyl phosphate
Step 2 of 3: argininosuccinate synthase (EC 6.3.4.5). Genes: argG (CLV28_2943, A0A2M9CCU9)
  L-citrulline + L-aspartate + ATP = 2-(N(omega)-L-arginino)succinate + AMP + diphosphate + H(+) [RHEA:10932]
Step 3 of 3: argininosuccinate lyase (EC 4.3.2.1). Genes: argH (CLV28_2944, A0A2M9CCP4)
  2-(N(omega)-L-arginino)succinate = fumarate + L-arginine [RHEA:24020]

Not placed at a step:
Other members. Genes: argR (CLV28_2942, A0A2M9CCM1)
